Organism: Vespula pensylvanica. Proteins placed by automatic annotation (unreviewed entries).

Other members. Genes: H0235_008939 (A0A834P0T4), H0235_007404 (A0A834P4J8)

Pathway: protein sumoylation (protein modification) in Vespula pensylvanica.
